# Fructose and mannose metabolism - Cellulosimicrobium cellulans
KEGG pathway cceu00051
Organism: Cellulosimicrobium cellulans (Prokaryotes > Bacteria > Actinomycetota > Cellulosimicrobium)
Projected from a reference pathway through KEGG orthologs, so not all of it need apply to this organism.
Class: Metabolism > Carbohydrate metabolism

## GDP-Man biosynthesis, Fru-6P => GDP-Man (module M01000, complete in this genome)
1. D-Fructose 6-phosphate <=> D-Mannose 6-phosphate. D-Mannose 6-phosphate <=> D-Fructose 6-phosphate (R00772, EC 5.3.1.8). Catalysed by mannose-6-phosphate isomerase: CBR64_03660, CBR64_14125.
2. D-Mannose 6-phosphate <=> D-Mannose 1-phosphate (R01818, EC 5.4.2.8). Catalysed by phosphomannomutase: CBR64_15210, CBR64_02300, CBR64_14120.
3. D-Mannose 1-phosphate => GDP-mannose. GTP + D-Mannose 1-phosphate <=> Diphosphate + GDP-mannose (R00885, EC 2.7.7.13). Catalysed by mannose-1-phosphate guanylyltransferase: CBR64_15130.

## GDP-L-Fuc biosynthesis, GDP-Man => GDP-L-Fuc (module M01016, complete in this genome)
1. GDP-mannose => GDP-4-dehydro-6-deoxy-D-mannose. GDP-mannose <=> GDP-4-dehydro-6-deoxy-D-mannose + H2O (R00888, EC 4.2.1.47). Catalysed by GDPmannose 4,6-dehydratase: CBR64_17880.
2. GDP-4-dehydro-6-deoxy-D-mannose => GDP-L-fucose. GDP-L-fucose + NADP+ <=> GDP-4-dehydro-6-deoxy-D-mannose + NADPH + H+ (R05692, EC 1.1.1.271). Catalysed by GDP-L-fucose synthase: CBR64_17885.

## Further reactions
  D-Fructose => D-Fructose 6-phosphate. ATP + D-Fructose <=> ADP + D-Fructose 6-phosphate (R00760, EC 2.7.1.4). Catalysed by fructokinase: CBR64_14900.
  D-Fructose 6-phosphate => D-Fructose 1,6-bisphosphate. ATP + D-Fructose 6-phosphate <=> ADP + D-Fructose 1,6-bisphosphate (R00756, EC 2.7.1.11). Catalysed by ATP-dependent phosphofructokinase / diphosphate-dependent phosphofructokinase: CBR64_19230.
  D-Fructose 6-phosphate <=> D-Fructose 1,6-bisphosphate. Diphosphate + D-Fructose 6-phosphate <=> Orthophosphate + D-Fructose 1,6-bisphosphate (R00764, EC 2.7.1.90). Catalysed by diphosphate-dependent phosphofructokinase: CBR64_20140; ATP-dependent phosphofructokinase / diphosphate-dependent phosphofructokinase: CBR64_19230.
  D-Fructose 1,6-bisphosphate <=> D-Glyceraldehyde 3-phosphate. D-Fructose 1,6-bisphosphate <=> Glycerone phosphate + D-Glyceraldehyde 3-phosphate (R01068, EC 4.1.2.13). Catalysed by fructose-bisphosphate aldolase, class II: CBR64_10875, CBR64_06715.
  D-Glyceraldehyde 3-phosphate <=> Glycerone phosphate (R01015, EC 5.3.1.1). Catalysed by triosephosphate isomerase (TIM): CBR64_19115.
  D-Fructose 1-phosphate <=> Glycerone phosphate + D-Glyceraldehyde (R02568, EC 4.1.2.13). Catalysed by fructose-bisphosphate aldolase, class II: CBR64_10875, CBR64_06715.
  D-Fructose 1-phosphate => D-Fructose 1,6-bisphosphate. ATP + D-Fructose 1-phosphate <=> ADP + D-Fructose 1,6-bisphosphate (R13203, EC 2.7.1.56). Catalysed by 1-phosphofructokinase: CBR64_11495.
  1,4-beta-D-Mannan => D-Mannose. 1,4-beta-D-Mannan + (n-1) H2O <=> n D-Mannose (R01332, EC 3.2.1.78). Catalysed by mannan endo-1,4-beta-mannosidase: CBR64_11685, CBR64_01710, CBR64_01715.
  Fructan => D-Fructose. Fructan(n+1) + H2O <=> D-Fructose + Fructan(n) (R00879, EC 3.2.1.80). Catalysed by fructan beta-fructosidase: CBR64_19555.
  2,4-Diketo-3-deoxy-L-fuconate => (S)-Lactate. 2,4-Diketo-3-deoxy-L-fuconate + H2O <=> (S)-Lactate + Pyruvate (R10691, EC 3.7.1.26). Catalysed by 2,4-didehydro-3-deoxy-L-rhamnonate hydrolase: CBR64_09185.
  alpha-D-Glucose <=> D-Fructose (R00878, EC 5.3.1.5). Catalysed by xylose isomerase: CBR64_12475.
  D-Sorbitol => alpha-D-Glucose. D-Sorbitol + Oxygen <=> alpha-D-Glucose + Hydrogen peroxide (R11620, EC 1.1.3.41). Catalysed by alditol oxidase: CBR64_06400.
  D-Allose 6-phosphate <=> D-Allulose 6-phosphate (R09030, EC 5.3.1.6). Catalysed by ribose 5-phosphate isomerase B: CBR64_16005.
  L-Fucose => L-Fucono-1,5-lactone. L-Fucose + NAD+ <=> L-Fucono-1,5-lactone + NADH + H+ (R08926, EC 1.1.1.122). Catalysed by D-threo-aldose 1-dehydrogenase: CBR64_09180.
  L-Fucono-1,5-lactone => L-Fuconate. L-Fucono-1,5-lactone + H2O <=> L-Fuconate (R10689, EC 3.1.1.120). Catalysed by L-fucono-1,5-lactonase: CBR64_09170.
  L-Fuconate => 2-Dehydro-3-deoxy-L-fuconate. L-Fuconate <=> 2-Dehydro-3-deoxy-L-fuconate + H2O (R03688, EC 4.2.1.68). Catalysed by L-fuconate dehydratase: CBR64_09215.
  D-Mannitol 1-phosphate <=> Mannitol. D-Mannitol 1-phosphate + H2O <=> Mannitol + Orthophosphate (R02167, EC 3.1.3.22). Catalysed by mannitol-1-/sugar-/sorbitol-6-phosphatase: CBR64_11970, CBR64_08290.

## Modules complete in this genome
  GDP-L-Fuc biosynthesis, GDP-Man => GDP-L-Fuc (M01016)
  GDP-Man biosynthesis, Fru-6P => GDP-Man (M01000)
